Organism: Muribaculum intestinale YL27, genome GCF_001688845.2 (Bacteroidota); 6 of 8 orthologous groups of one pathway present.

- PlsC, 1-acyl-sn-glycerol-3-phosphate acyltransferase (COG0204; EC 2.3.1.51): A4V02_RS00805 (WP_068959824.1, 242 aa), A4V02_RS06030 (WP_068960655.1, 1190 aa), A4V02_RS06420 (WP_232321498.1, 482 aa), A4V02_RS06435 (WP_068960716.1, 1190 aa), A4V02_RS08005 (WP_232321344.1, 171 aa)
  a 1-acyl-sn-glycero-3-phosphate + an acyl-CoA = a 1,2-diacyl-sn-glycero-3-phosphate + CoA
- CdsA, CDP-diglyceride synthetase (COG0575; EC 2.7.7.41): A4V02_RS09475 (WP_068961206.1, 278 aa)
  a 1,2-diacyl-sn-glycero-3-phosphate + CTP + H(+) = a CDP-1,2-diacyl-sn-glycerol + diphosphate
- Cls, Phosphatidylserine/phosphatidylglycerophosphate/cardiolipin synthase (COG1502; EC 2.7.8.8): A4V02_RS10255 (WP_068961326.1, 470 aa)
  a CDP-1,2-diacyl-sn-glycerol + L-serine = a 1,2-diacyl-sn-glycero-3-phospho-L-serine + CMP + H(+)
- Psd, Phosphatidylserine decarboxylase (COG0688; EC 4.1.1.65): A4V02_RS12855 (WP_068961777.1, 221 aa)
  a 1,2-diacyl-sn-glycero-3-phospho-L-serine + H(+) = a 1,2-diacyl-sn-glycero-3-phosphoethanolamine + CO2
- PgsA, Phosphatidylglycerophosphate synthase (COG0558; EC 2.7.8.5): A4V02_RS02160 (WP_068961983.1, 319 aa)
  a CDP-1,2-diacyl-sn-glycerol + sn-glycerol 3-phosphate = a 1,2-diacyl-sn-glycero-3-phospho-(1'-sn-glycero-3'-phosphate) + CMP + H(+)
- PgpB, Membrane-associated phospholipid phosphatase (COG0671; EC 3.1.3.27): A4V02_RS00775 (WP_068959819.1, 240 aa)
  a 1,2-diacyl-sn-glycero-3-phospho-(1'-sn-glycero-3'-phosphate) + H2O = a 1,2-diacyl-sn-glycero-3-phospho-(1'-sn-glycerol) + phosphate
Not found in this genome: PlsB (COG2937), PgpA (COG1267)

Pathway or system: Phospholipid biosynthesis.
